Regulon: Traes_2BL_B397F2CE3 targets (part 4 of 11)
Species: Triticum aestivum
Database: PlantRegMap

Genes with the motif in their promoter, continued:
Traes_3DL_44B8C6002, Traes_4AS_D9959802D, Traes_2DS_03EDE3DBC, EPlTAEG00000003000, Traes_5DS_C0B23B9AC, Traes_5DL_C3AE031ED, TRAES3BF037500090CFD_g, Traes_2BL_70D90E0A31, Traes_2BS_1BA4D61A51, Traes_7DL_36AA043D1, Traes_1BL_C8C00AB71, Traes_6AL_BD905EEB5, Traes_7DS_9A7A29D91, Traes_4DL_F064084A9, Traes_5BL_CFCBFDA99, TRAES3BF086900030CFD_g, Traes_6BL_5754C9B55, TRAES3BF272400050CFD_g, TRAES3BF111700150CFD_g, Traes_2AS_2C198FE96, Traes_2AL_68D3CFFCA, Traes_6AS_4A7414EA9, Traes_7AL_8E2CAC4E7, Traes_2AS_28CFE9EB7, TRAES3BF045500140CFD_g,
Traes_4BS_96BD83721, TRAES3BF024300160CFD_g, Traes_1BL_341EA3D4A, Traes_4DL_49D7C179B, Traes_2AL_F1CA4223F, Traes_5AS_7E93CEA52, Traes_6AL_F31B1ED71, EPlTAEG00000002274, Traes_5BS_B50671EE7, Traes_2DL_33E6C2C8F, Traes_1BL_73C42C272, Traes_5BS_735791EC5, Traes_2BS_3E1110827, Traes_7BL_7BB97CED1, Traes_4DL_23BF1E242, Traes_1AL_5CBC378D9, Traes_4BL_7978912CA, Traes_6AS_181B67D3F, Traes_1AL_D39C4F23A, TRAES3BF026400110CFD_g, Traes_2DL_F1BE15938, Traes_5BL_4FE938B74, TRAES3BF076300040CFD_g, Traes_2AS_DDDAF2E70, Traes_1BL_060A2BC12,
TRAES3BF073300140CFD_g, Traes_5BL_A0ED5623C, Traes_1AL_F38AD64AE, Traes_1AL_758414040, TRAES3BF070800060CFD_g, Traes_6DL_472B97393, TRAES3BF014300010CFD_g, Traes_3DL_21D199E67, Traes_2DS_AFE5727A7, TRAES3BF081700020CFD_g, Traes_3AL_7F6E774BB, Traes_5BL_B098BF807, Traes_4DS_16D2FE764, Traes_2AS_70DF16996, Traes_3B_C689C92F9, TRAES3BF064500070CFD_g, Traes_4BS_5EC01BC81, Traes_7DL_93C797311, Traes_4AL_5C22163C4, Traes_3AS_7017A9E97, Traes_5BL_894A998F4, Traes_4AL_03D0B9AAA, Traes_6AL_2A1DD517B, Traes_6DS_4CE89EE07, Traes_7DL_8AA2E26EC,
Traes_2AS_E77AB4BD1, Traes_6AS_CE8BAAE7A, Traes_5BS_A27D3FE30, Traes_7AL_17169DE9D, Traes_1AL_8955C1103, TRAES3BF084600040CFD_g, Traes_1BS_2511A5E5E, Traes_1BL_17FB1541B, Traes_3AS_5971130B5, Traes_2DS_6DAFEC37F, Traes_1BL_24647F684, Traes_5BL_1F22A523A, TRAES3BF020200030CFD_g, Traes_4AL_01FD4959A, Traes_4AL_0A0BCA67E, TRAES3BF079100060CFD_g, Traes_3B_42CC04525, Traes_5BL_4A0886B4B, Traes_6DS_A535D19F7, Traes_1AL_E079441E5, Traes_5DL_9BAAB05A6, Traes_5AL_F724219E5, TRAES3BF266400010CFD_TG, Traes_4DS_57F2E371B, Traes_5BL_BCA2527DF,
Traes_3DL_DB2EC12F7, TRAES3BF001100010CFD_g, TRAES3BF101600010CFD_TG, Traes_1BS_F114E4A2B, Traes_5DS_13C2391DC, Traes_6AL_354820208, TRAES3BF087600010CFD_g, TRAES3BF060100070CFD_g, Traes_6AS_845A2FBF3, Traes_6AS_B5ED3BA5B, TRAES3BF070000010CFD_g, Traes_2BS_34B294D06, Traes_5DL_3F8FEE19A, Traes_4DL_879B096BF, Traes_5AL_F1FCC41BA, Traes_5DL_03E3F9C28, Traes_2DL_4052B7D18, Traes_4BL_718342997, Traes_4BS_47D724CC1, Traes_5DL_3DD5E98D9, TRAES3BF135900030CFD_g, Traes_4AS_A14EE4E74, Traes_2DS_5E54B8D97, TRAES3BF094400080CFD_g, Traes_5DL_1F716B9F5,
TRAES3BF164100010CFD_g, Traes_7BL_B010FA577, Traes_2DL_529E6D77D, Traes_6AS_6AD68B204, Traes_1BL_967ACD44C, Traes_6DS_CE3DE16AC, Traes_5DL_5B7A127BA, TRAES3BF061400080CFD_g, Traes_2BL_83CF18165, TRAES3BF050300010CFD_g, TRAES3BF055300020CFD_g, Traes_1DS_1425BB5B2, Traes_2BS_2B8C24DB7, Traes_3AS_8EA65DABE, Traes_2DL_B18351047, Traes_4AL_BC3EC33D9, TRAES3BF110200040CFD_g, TRAES3BF039300030CFD_g, Traes_2BL_E96E501351, Traes_7AS_F307776D7, Traes_6DS_5DBF48560, Traes_4AS_52E1DA341, Traes_1DS_549FC6E56, TRAES3BF076900050CFD_g, Traes_1DS_6E7D7D79A,
Traes_3AS_660E144211, Traes_7AL_8895EDF48, Traes_5BL_0194534D9, TRAES3BF057900080CFD_g, Traes_6AS_A5B41D1FC, Traes_2DL_CDF98F11F, Traes_4BL_E3F18AE5F, Traes_2DS_3FBE75B45, Traes_6DS_38F105C68, Traes_2DS_46379020A, TRAES3BF064500030CFD_g, Traes_6AL_0984C983E, Traes_2AS_49F9C2E5D, Traes_4DS_7AEBA57EF, Traes_5DL_C93641E43, TRAES3BF102200100CFD_g, TRAES3BF108200010CFD_g, Traes_2BL_C0EE780E01, Traes_4BS_5C8EBCEB8, Traes_4DL_F439EDA6D, Traes_5DS_69F67D2ED, Traes_2AL_462550327, Traes_6DS_7801A44F0, Traes_4BL_19F19CCC0, Traes_1BS_F781950DB,
Traes_1AS_DC6B18EE0, Traes_2BL_95044D775, Traes_1AL_DCD29EF07, Traes_5BL_CC443DA6C, Traes_7AL_46EA905C1, Traes_7DL_75D5AD718, Traes_5DL_ECC866A4B, Traes_5DL_25A5AE186, Traes_6AS_4AE6E4A0D, Traes_1AL_D7C90A414, TRAES3BF060500370CFD_g, Traes_1DL_00FB1B359, Traes_4AS_869C9686E, Traes_5DL_3FF985F30, Traes_2BS_344B59B0F, Traes_1DL_A13A0A18B, Traes_4BL_09FC713DC, Traes_5DL_EFA9C412B, TRAES3BF008500080CFD_g, TRAES3BF101300020CFD_g, Traes_6AL_E967F4C5D, Traes_2AL_1F6605694, TRAES3BF024200050CFD_g, Traes_7DS_578765829, TRAES3BF113400220CFD_g,
TRAES3BF077900050CFD_g, TRAES3BF093200190CFD_g, Traes_2DS_91477C666, Traes_4BL_DA1CE6B1A, Traes_7DS_FCD57EBB0, Traes_5BL_8041C0A4D, Traes_6DL_A07B1D02E, Traes_4DS_3D34E7E83, Traes_2DS_1E247C42B, TRAES3BF003100020CFD_g, Traes_7DS_BF90D232B, Traes_5DS_8471D9E4E, Traes_2DL_E2F6CE2D9, Traes_1AL_446F3325D, Traes_4DS_16765BBC2, EPlTAEG00000001684, TRAES3BF051700010CFD_g, Traes_2DL_719D7670E, Traes_2DL_101480271, Traes_2BS_E31A64A56, Traes_3AL_F3B250D36, Traes_4DL_969449A6D, Traes_2DL_9BBA751F1, Traes_2AS_2785FA0B3, TRAES3BF040500100CFD_g,
Traes_1DL_6794DEC57, Traes_6DS_D88092670, Traes_4BS_F8C30B1DD, Traes_6DL_65FE6E553, Traes_5BL_D16B19610, Traes_5BL_16E2C48B8, Traes_4BS_1801EEDFC, Traes_7DS_14157E38C, Traes_1DS_11A47FC4A, TRAES3BF041300040CFD_g, Traes_2DL_44D44B42B, Traes_1AL_0E5202FA0, Traes_6AL_6CCEADD76, Traes_6AS_E078DC3251, Traes_4DL_63ACC4A09, EPlTAEG00000009473, Traes_3AL_0A7CF05D0, Traes_5BL_377F4D4C6, TRAES3BF081300020CFD_g, Traes_6DL_BC91B5A5E, Traes_6AS_27F061A1C, Traes_7DL_36EDC8CF4, TRAES3BF041000120CFD_g, Traes_2BS_51A5E656A, Traes_2BL_7CE11ABB5,
Traes_6AS_BC0BD9D84, Traes_2DL_FAFC3FEB5, Traes_5BL_4435914D0, TRAES3BF058300010CFD_g, Traes_6DL_4DA1FADE8, TRAES3BF116200230CFD_g, Traes_7DL_7220E69C1, TRAES3BF061600140CFD_g, Traes_4BS_FFA687FA8, Traes_4AS_5EA46851F, Traes_2BL_FDFB73D87, Traes_1BL_7E4E9C2CB, Traes_5BL_F05A47528, Traes_1AS_33CB25797, Traes_7BL_A2BCA5556, Traes_6DL_5A798493E, Traes_3AL_681758236, TRAES3BF111700080CFD_g, Traes_2AL_A2BB17CE1, Traes_2DL_49EE16C62, Traes_6BS_78FE25CD9, EPlTAEG00000008253, Traes_2BL_452C84963, Traes_6AS_923779671, Traes_6AS_0F1EB20C6,
Traes_2DL_96CDD45B9, Traes_4DL_4F2B74143, Traes_3AS_488465669, Traes_1DL_BBBA98D481, Traes_5BL_CF2DC2119, TRAES3BF115300050CFD_g, Traes_2DL_82E346334, Traes_2DS_11E0B1A44, TRAES3BF035300050CFD_g, Traes_2AS_E1DF28C11, Traes_2DL_88F4BBAB0, Traes_5BL_87B2B02B0, Traes_7AL_D4F3CA9A0, Traes_2DS_BE6EF1902, Traes_2AL_04F330EDC, Traes_5DS_EAB7B205B, Traes_6AL_6458322B2, TRAES3BF265700010CFD_g, Traes_1BL_5BCCD53AE, Traes_2BL_51C841B59, Traes_1AS_50BA2B621, Traes_3AS_9E631473A, Traes_6AL_5B119273B, Traes_1AS_68C560D6D, Traes_2AL_DD01B8330,
Traes_3DS_00B2D2531, Traes_2BS_1B0F27580, TRAES3BF035200080CFD_g, Traes_2BL_C24B5833B, Traes_1DL_70A58347A, EPlTAEG00000006663, Traes_2DL_9AAF64A45, Traes_2DL_4685D4E18, Traes_6BL_105744652, Traes_2AL_ABDE8A1E1, Traes_2BS_1799F829C, Traes_6AL_55DCB41C2, TRAES3BF114300100CFD_g, Traes_1BL_2CB2C53C1, Traes_4DL_32E63D925, Traes_2BL_5CA3D3163, Traes_1AS_09AF70829, Traes_2AS_DA35FD5951, Traes_1AL_CE016CC1D, Traes_5DS_5F819007F, Traes_1BS_7969E7A0B, TRAES3BF009500110CFD_g, Traes_1AS_F471D2A01, Traes_5DL_86102CD25, Traes_2AL_D9A8CB632,
Traes_5BL_E7FF6CA4A, Traes_4AL_7830D8A96, Traes_2BL_532094CCC, Traes_4AL_A710BA481, Traes_2BL_7D3AAB04F, Traes_5AS_1DE0F7494, TRAES3BF040300050CFD_g, Traes_2BS_EED882884, Traes_4BL_0D5333D82, Traes_6DS_39D78B2B5, Traes_1BL_2DA32FE78, EPlTAEG00000004118, Traes_5BS_41909E9B6, TRAES3BF113400050CFD_g, Traes_4DS_1B95EBB6E, Traes_2AS_952805B42, Traes_6DS_8CB5C0B1E, Traes_2DL_C0475B442, Traes_4DL_12D926DB7, Traes_2BL_C79272274, Traes_5DL_675497E5A, Traes_5DL_E524657DB, Traes_2BL_7100AB5AD, Traes_5DL_A7B727074, Traes_5BL_1B837AF65,
Traes_4DS_BD5B2D3CB, Traes_4BS_5153E65D2, Traes_3B_E1131EA03, Traes_1AS_004261C66, Traes_6AS_E19A617F5, Traes_7DL_4632F86F4, Traes_4AL_211214EDB, Traes_5AL_D03E7F2F7, Traes_4AL_EC68387BA, Traes_4BS_C90B4605B, Traes_7DS_AA39B2889, Traes_5DL_E47CADCE3, Traes_1BL_ECBAFB9A7, Traes_2BS_5B8D5C3B31, EPlTAEG00000009742, Traes_2BL_76FAB7AED, Traes_4AL_8E8063A5D, TRAES3BF035700010CFD_g, Traes_2AL_BC34A144A, Traes_4AL_B6B127BFF, TRAES3BF090100100CFD_g, TRAES3BF090900030CFD_g, Traes_2AL_1B2CC9926, TRAES3BF035900020CFD_g, Traes_1AL_D6A532C66,
TRAES3BF077600100CFD_g, Traes_2BS_ECC74F149, Traes_1AS_3CA8D36FB, Traes_7DS_08353C1F8, Traes_4BL_495175C9D, Traes_5DL_C055EE24F, Traes_2BS_8FD119B13, Traes_2DL_977B26B99, Traes_5AS_82C8F8E04, Traes_6AL_592B4210A, Traes_6BL_E1FDBDB34, Traes_5DS_B1785331F, Traes_7DL_A321818FB, Traes_2AL_002B271A1, Traes_4AL_950BBBFA8, Traes_2AS_D38A5E045, Traes_1DS_1CFF68DA8, TRAES3BF082500070CFD_g, Traes_2BS_F828BA5F41, Traes_4DL_F9F77F619, Traes_6DS_60FD782AC, Traes_5BL_4F277010C, TRAES3BF013700040CFD_g, Traes_5BL_42CCEEE3E, Traes_1DS_69D46C8ED,
TRAES3BF051300010CFD_g, EPlTAEG00000009312, Traes_4DS_6039E7652, Traes_4AL_F8252CB1F, Traes_2BL_313E25E8A, TRAES3BF066000070CFD_g, Traes_2AL_A3FFDB90F, TRAES3BF073700080CFD_g, Traes_2DL_D7F247191, TRAES3BF091600250CFD_g, Traes_7BL_AEF81CE24, Traes_4AL_8CEBC2DCF, Traes_5BL_7F9C7D6A4, Traes_7DL_6D1504637, Traes_7AL_ACBD8E187, TRAES3BF030500030CFD_g, Traes_2AL_47E471DB6, Traes_5BL_332E14540, Traes_4BS_8C4CE6CA0, Traes_5BL_B2EFA5F4A, TRAES3BF151900080CFD_g, Traes_7DL_BBE15112E, Traes_7BL_AE0BEF1BE, Traes_2AS_23D6687A8, TRAES3BF040700030CFD_g,
Traes_7AS_40984D058, Traes_6DL_8DC26E935, Traes_5DL_95D07E54B, Traes_4AS_4EC8658B4, Traes_4AL_1794294B0, Traes_2DS_3041511D9, TRAES3BF037800060CFD_g, TRAES3BF181300040CFD_g, EPlTAEG00000006572, Traes_4DL_394645234, Traes_2BL_603A4BC00, TRAES3BF266400020CFD_TG, Traes_6AS_703E0C392, EPlTAEG00000006516, Traes_7AS_5FFE13FFE, TRAES3BF022100020CFD_g, TRAES3BF046700010CFD_g, Traes_7AS_884E046B9, Traes_7DL_8BD588C13, Traes_6AL_52C787626, Traes_1DL_9D130D406, TRAES3BF266400040CFD_g, Traes_1AL_C67A37ED9, Traes_4DL_EF568CD25, EPlTAEG00000009623,
Traes_6DS_A288F7084, Traes_4DS_E78B5F359, Traes_6AS_66DA47CC7, Traes_5DL_7E391C613, TRAES3BF020200070CFD_g, Traes_2DS_350BC2583, TRAES3BF104000050CFD_g, Traes_1AL_E320F226B, Traes_4AL_B68D646B2, Traes_3DL_4D6CFF1AD, Traes_4AS_AA4529E24, Traes_3AL_5A716129C, Traes_4DS_C1039862B, Traes_5BL_EC006AD0C, Traes_4BS_40C405125, TRAES3BF273200010CFD_g, Traes_5AS_B12070CBD, TRAES3BF091600100CFD_g, Traes_7AS_57DF73E28, Traes_5AS_34C5341E4, Traes_4DS_E118A77DD, Traes_1AS_FC28E3C2D, TRAES3BF091100140CFD_g, Traes_4AL_A4FE91330, Traes_6AS_2941E06A0,
Traes_4BS_5D003F350, Traes_5BS_89407615E, Traes_5BS_51EB211F7, Traes_1DS_4390275D41, TRAES3BF060500210CFD_g, TRAES3BF108400030CFD_g, Traes_2AS_D2DB0E357, Traes_5AS_EAD1E2C0D, TRAES3BF057800010CFD_g, TRAES3BF036000150CFD_g, Traes_7DL_D54D54535, Traes_5BS_F6294ED5B, Traes_5DL_8BCE30A51, Traes_6AL_9F1580D39, Traes_4DL_6C1E96E68, Traes_1AS_838EAA78D, Traes_5BL_45A5C2D6B, Traes_6DL_6AEB2A3DF, Traes_1DS_59761BF95, Traes_3DL_4574DE1DA, TRAES3BF033800060CFD_g, Traes_5BL_18A639AE9, Traes_2BS_51E9E0AD1, TRAES3BF057300020CFD_g, Traes_4AL_B2469EEA4,
TRAES3BF029000080CFD_g, Traes_6DL_D722B6E13, Traes_1DL_B6A02E16B, Traes_6BL_D56AC221F, Traes_2AL_D7BC14E66, TRAES3BF096900070CFD_g, Traes_4DL_40ED99847, Traes_5DL_E4CC7D23D, Traes_5DL_0EE784DD9, Traes_2BL_D586E33CB, Traes_4DS_78D5A1655, Traes_4BL_39B08F4B9, Traes_4BL_59A5C63B0, Traes_1DS_EEBA94F4D, Traes_7AS_2E71FF758, Traes_1DL_428D56517, Traes_2BL_2FA9E1893, Traes_5DS_A762F36A3, Traes_3AS_56AAB384D, Traes_2AL_FD7F114D8, TRAES3BF066100070CFD_g, TRAES3BF022400050CFD_g, Traes_7DL_2BE8008C3, EPlTAEG00000004303, Traes_2DS_6C34B489A,
Traes_5BL_ED7A90D27, Traes_5DL_37FC16CC6, Traes_6DL_D77071AD3, Traes_6AL_DC48CF291, TRAES3BF032200020CFD_g, Traes_7AL_C84D25819, Traes_7DS_5C822647D, Traes_7DL_946F0EBBA, Traes_5DL_0282E7F50, Traes_1BS_CFF6DF7BB, Traes_4DL_4288A38AF, Traes_2BS_A7C44D5DA, Traes_1DL_1C1E1EFC9, Traes_2BL_B041D90BB, Traes_7DS_427AD6E51, Traes_7DS_AA971E3D1, Traes_1AL_0A80F5807, Traes_5DS_2E06A1F03, Traes_4DL_36728AE97, Traes_1AL_5FFFBAB47, Traes_2BS_22C910CDC, Traes_6BS_E98E40714, Traes_7DL_AEA659034, Traes_5DL_B11BF1650, Traes_7DL_322B90BB1,
Traes_2AL_6884B7252, TRAES3BF108200030CFD_g, Traes_2BL_9DF207AF9, Traes_2BS_009718F07, Traes_7AL_4842B84BF, Traes_4AL_916C10D30, Traes_2BL_3BC8EA38A, TRAES3BF001600010CFD_g, Traes_4DL_B29067862, Traes_5AS_FCCA5FCA7, Traes_7BS_A0A8B25DF, Traes_2DS_476DD6E63, TRAES3BF080500020CFD_g, Traes_5BL_1FF2CCDFB, Traes_7DL_8D627C185, Traes_6DL_A4492DF02, TRAES3BF039500080CFD_g, Traes_7AL_612345325, Traes_5AL_AF5BB9084, Traes_2BL_1E0940508, Traes_2AL_FA28A652B, TRAES3BF169900010CFD_g, Traes_6BS_25CE20434, Traes_5DL_CE3474FC7, Traes_7DL_DC0E268FC,
Traes_2AL_E1050558D, Traes_2AS_09457EDD8, Traes_5BL_D699B2815, Traes_1BS_F1838F858, Traes_1DL_A1DBDA5EB, TRAES3BF073800010CFD_g, Traes_5BL_2F6A611D6, Traes_7AS_683C52408, Traes_5DL_5CDA5ECA0, Traes_2DS_8D3BB31F7, Traes_5BL_3A44A29D2, Traes_7BS_34AE1DE4B, Traes_6BL_E486D0E41, Traes_6DL_00650EDD1, TRAES3BF271100010CFD_g, Traes_2BL_62EEAC62E, Traes_1DL_D690BB11B, Traes_2AL_C9A69DBA9, Traes_5BL_D08E8FE65, Traes_2BS_B4AB09A4E, Traes_2DL_0E4C08BB7, Traes_6DL_F23591A45, Traes_5BL_1E6720B2B, Traes_4DS_BB9D43D20, Traes_4BL_8A499EBA9,
Traes_4DL_D3D9833F3, Traes_2DL_FA9B618D3, Traes_6DL_C035E2EAB, Traes_1BS_1025650CD, Traes_5BL_A54F2104B, Traes_5DS_F0F27610C, Traes_7AS_8344D4F43, TRAES3BF111700120CFD_g, TRAES3BF068500160CFD_g, Traes_6AS_A07F8480F, Traes_6AS_E6DEE586C, Traes_7DS_22BF4A84B, TRAES3BF053500140CFD_g, Traes_4BS_48D6F717D, TRAES3BF052700180CFD_g, Traes_1BL_348C10BF9, Traes_5DL_9867BCA21, Traes_1BL_CDB5E50C2, Traes_1BL_2D28219F9, Traes_4BS_94CA610E9, Traes_5BL_3B3D8AFB0, Traes_4AL_8628F7A39, Traes_6AS_D622ECF1A, Traes_2DS_4CD4C5AAD, Traes_1BL_C7C173DC4,
TRAES3BF045500060CFD_g, TRAES3BF074200070CFD_g, Traes_3AS_007024113, Traes_2BL_B44C2F00B, EPlTAEG00000002053, Traes_6DL_4EB3C5C2E, Traes_2AS_F55AA664F, Traes_7BL_59E4C08CD, TRAES3BF151800040CFD_g, Traes_6BS_0AB25036B, EPlTAEG00000009565, Traes_4BL_CA75218B5, Traes_6DL_CEF5C41BD, Traes_7AS_0C4F461A6, Traes_3DS_BDA7E2864, Traes_2AL_AA4A2A57D, Traes_6AL_032B203F2, Traes_5DL_99650741C, Traes_6DS_C5F8FFEBE, Traes_4DL_ACB0AF2DA, EPlTAEG00000004107, TRAES3BF079900080CFD_g, Traes_6DS_40E4D92C1, Traes_5BL_8FD3E826D, Traes_4BL_50DFF3105,
Traes_5BL_3B0728D93, Traes_5DL_A95A73FFE, Traes_5BL_2C5D43B13, TRAES3BF066900030CFD_g, Traes_4DS_DA98A5A68, EPlTAEG00000002741, Traes_5AL_79E6A58E6, Traes_5BL_1CCC2E0A4, Traes_5BL_F28DF2986, Traes_6AS_ACB648151, Traes_1DS_5D3ACE9A3, Traes_2BL_3557BA79F, Traes_4BS_9E371CAC81, Traes_4AS_3927F0241, EPlTAEG00000001356, Traes_1AL_CDF98F11F1, Traes_4DS_3B58FB9BA, TRAES3BF102900020CFD_g, Traes_6BL_A169A3ECB, Traes_1AS_E700FE9D9, Traes_3DL_4ECE85DE1, Traes_1DL_7F44E3B8D, Traes_5BS_24E6B4649, Traes_2AS_69329D634, Traes_2BL_44AF6C8FD,
Traes_1DL_1F6402C02, TRAES3BF001300010CFD_g, Traes_2AS_5677A964A, Traes_2BS_294E6D9A4, Traes_6DL_BFF2173C8, TRAES3BF078500360CFD_g, Traes_1BL_FCDA1BB2D, Traes_2BL_CC24FA9A0, Traes_2AL_6CE5CA3A5, Traes_3AL_2257408CA, Traes_6DS_50E0A27BF, Traes_2BS_1BEC3A8D2, Traes_4AL_D98D91F71, Traes_2DS_E754729E5, Traes_2BL_330B3E26C, Traes_4BL_C1C42A8B6, Traes_5BS_0004BE231, Traes_7BL_D5BAB98E1, Traes_6AS_2FC18A5B9, Traes_4BS_49F12ED80, Traes_4DL_7D1DE067B, Traes_4BL_45EEA5E2E, EPlTAEG00000001414, TRAES3BF048200090CFD_g, Traes_5AS_5A9CBBAB8,
Traes_2AL_5CCC4F2E6, Traes_5BS_F3CAAB18F, Traes_6AL_B41FCBCBB, Traes_6DL_36ED21699, Traes_5BL_C4B27C0A9, Traes_3AS_4C9442B30, Traes_6DS_0DEA40605, Traes_2DL_98B2CF28A, Traes_5BL_DA15C88FA, Traes_5BL_1F38B9D05, TRAES3BF010400030CFD_g, Traes_7DS_451E2F060, Traes_5BL_08AD9048F, Traes_6DL_885B97D07, Traes_2DL_263822AF4, TRAES3BF020100060CFD_g, Traes_4BL_9169413D4, Traes_6AL_2A24034C2, Traes_4BL_C412880AE, Traes_4BS_EC229E33E, Traes_1DS_5A6BC0BDE, Traes_5BL_65826E1A1, Traes_4AL_B68D8BBCF, Traes_1BL_EC224654D, Traes_2BS_E9309B2AB,
Traes_1DL_8BBC6FBFE, Traes_1BS_A796D1236, Traes_2AS_328995929, Traes_5DL_CE81982AA, TRAES3BF102700050CFD_g, Traes_2BL_80C5AC1E6, Traes_2BS_CBB6C2F00, Traes_4DL_B8215DE3A, Traes_3B_6814689F5, Traes_4BL_6741FD1C0, TRAES3BF168400140CFD_g, Traes_2AS_233163CD5, Traes_4AL_DD1B27086, TRAES3BF045900010CFD_g, Traes_5DS_EA54F7927, Traes_7AL_84B546CFC, Traes_1BL_7C6EDBB37, Traes_6AS_DE48A94D8, Traes_1BS_2C98E723E, Traes_5DL_B17F8CC53, TRAES3BF028200020CFD_g, Traes_5AL_588A7DB54, Traes_6AL_763EE2AED, Traes_4DL_F2F9E81E6, Traes_3B_10577F834,
TRAES3BF115000150CFD_g, Traes_7DS_BD778D8E0, Traes_1AS_567C0606D1, Traes_7AL_9E9F1E0E7, TRAES3BF002600040CFD_g, Traes_3DL_7E980C685, Traes_6DS_1E1A89D33, Traes_2BS_8281050F11, Traes_7BL_9D56CA779, Traes_4DL_1C83E15D3, Traes_7BL_2CBA3F098, Traes_4BS_2410AF6D9, Traes_2DS_2BD836C0A, Traes_2DS_CAC18DAA3, Traes_5DS_E9FD09B0F, Traes_5BL_06912B45B, Traes_1DL_B1FB7550B, Traes_4BL_0DE363839, Traes_2AL_D822BED19, Traes_2AL_09DC3E66B, Traes_1AL_073C8CC22, Traes_5BL_BF60CBEDA, Traes_6AL_8612368D3, TRAES3BF009500020CFD_g, Traes_6DS_9EE760200,
Traes_2DS_DDE572DEC, Traes_7BS_3EAB59782, Traes_4AS_D601C6E01, Traes_2BS_0088549EE, Traes_5DL_AF178AA7C, Traes_1BS_83E5142F7, Traes_2DS_942F31845, TRAES3BF032700030CFD_g, EPlTAEG00000003427, Traes_5BS_439DB52FE, Traes_5BL_2DDBAA0C2, Traes_1AS_14200F658, Traes_2AL_091681562, Traes_4DS_1CFB686D9, TRAES3BF093600180CFD_g, Traes_4DL_16B57D9D8, Traes_1AS_CEF6F9D43, Traes_4AL_CC08ED5AD, Traes_6AL_E6FB667C12, Traes_5DL_8FEE31116, Traes_2AL_8DDC25C86, Traes_6DL_5EC59C60B, Traes_7DL_101A9F756, Traes_4AL_FA94601FA, Traes_5DL_3BFBC7706,
TRAES3BF010800070CFD_g, Traes_2AS_F47C86B84, Traes_5BL_F770B58BC, EPlTAEG00000007075, Traes_2BL_C94C7EAAF, Traes_4BL_2A47728EB, Traes_4AS_D83CE355A, Traes_5BL_E220C7864, TRAES3BF002600150CFD_g, TRAES3BF026100090CFD_g, Traes_7DL_C22FC0677, Traes_6AS_5368392C71, Traes_6BL_2D2AE8A5C, Traes_2AL_2C04B911A, Traes_5BL_C2D4F19B1, Traes_2BL_C5C52CE53, Traes_3AL_7B579CC12, Traes_5BL_0BE2FDB0A, Traes_6BL_E15DCC235, Traes_5DL_19F848FB2, Traes_5DL_38FB75D98, Traes_3DS_FC8A39C40, Traes_4BS_93E76D6AE, Traes_5BS_9355F8F11, Traes_2BL_0B592F58E,
Traes_2BS_639563809, Traes_2AL_E1B2BB4DC, TRAES3BF020300060CFD_g, TRAES3BF272900090CFD_g, Traes_2BL_57F4BCE9B, Traes_5BL_049CEBA72, Traes_5BL_1D794495E, Traes_2DL_C0FF8F111, Traes_4DS_93E2CE046, Traes_2BL_890858FC8, Traes_5DL_0927957E4, Traes_4BS_CF5BA0988, Traes_2AL_027758FFE, Traes_6DL_CC76E71CB, Traes_2AL_82A3E86D7, Traes_1AS_4DC523138, Traes_4BS_668A7A78A, Traes_5BL_664BE3B1B, Traes_6AL_A89A7E7D1, Traes_5AL_A1C6F9E51, Traes_5DL_DBCE03B4F, Traes_5BS_588EC0AC7, Traes_5AS_D29E1BA52, Traes_2BS_46DBCA71E, TRAES3BF075900020CFD_g,
TRAES3BF023200020CFD_g, Traes_2DL_4876690C3, Traes_4AL_605FDD1F9, Traes_2BL_DAA9A4B06, Traes_4BL_5772B51B8, EPlTAEG00000005453, Traes_5BL_068C52E5C, Traes_6AL_56964CC95, TRAES3BF039400050CFD_g, TRAES3BF268900050CFD_g, TRAES3BF081300070CFD_g, Traes_1AS_9623EDCAC, Traes_4DL_1005826D8, Traes_6AL_6DB42F289, Traes_4DS_17998FD50, Traes_4AS_A795672BE, Traes_2AL_F3CC1DBD3, Traes_2DL_5B0788810, Traes_3AS_48134CD44, Traes_2DL_B8EA5B0C6, Traes_4DL_A54720D73, Traes_7DL_6D3662D48, TRAES3BF060400070CFD_g, Traes_6DS_A490DF33E, Traes_4BL_639DA8A26,
Traes_5DS_E4259DEC1, Traes_2DS_3F07E0FC5, Traes_1DS_EA2AB1859, Traes_1AL_04952E149, TRAES3BF083200050CFD_g, Traes_2BS_757213F07, Traes_1BS_304571EEC, Traes_2BL_496196DD7, EPlTAEG00000006705, Traes_2AL_DF6889ED1, Traes_1BL_A35695001, TRAES3BF124800010CFD_g, Traes_2BL_C6E469DAF, Traes_2DL_89AC9E335, Traes_4AS_D4E532FEF, Traes_4BL_B9176B97C, TRAES3BF113300080CFD_g, Traes_2BL_F4B77B28B, Traes_4BL_3CB948310, Traes_3AL_A4DBE19F1, EPlTAEG00000004357, EPlTAEG00000001631, Traes_7DS_E1A2C94BA, Traes_6BS_ED26EBC6C, Traes_2AL_89AA49A58,
Traes_3AS_A8E2916FB, Traes_4BS_DA552798D, Traes_2AL_057333D04, Traes_2DL_EE9625B5A, TRAES3BF066900020CFD_g, Traes_7DS_E34DA2F50, Traes_3B_59F3A656E, TRAES3BF007500050CFD_g, Traes_6DL_DE5D1D2FD, TRAES3BF175100060CFD_g, Traes_7AL_78288F981, Traes_7AL_5F518BA6A, Traes_2BL_271AB5F84, Traes_2AL_1186101CF, Traes_1AL_F636EC6F4, TRAES3BF078900050CFD_g, Traes_6AS_72FE2B9F4, Traes_1AL_C8A2D7C80, Traes_2DL_B83400298, Traes_7DL_A7F7C3C7E, Traes_3B_50631A589, Traes_1BL_6C39CF535, Traes_5DS_4A3E02637, Traes_4AL_178F2A0DB, Traes_1BS_0FB05D6C4,
Traes_2DS_7E4AADF01, EPlTAEG00000008693, Traes_5BL_18D3F8F38, Traes_2BL_0A9EBAF42, Traes_7DL_1A45BDE27, Traes_1BS_3B0E04EC6, Traes_6DL_D0BE06357, Traes_2AS_CBF3E8AA2, TRAES3BF045500200CFD_g, TRAES3BF168900010CFD_g, Traes_6DL_EB70B6EC21, Traes_2DS_45219068E, Traes_2BL_0CCE42A38, TRAES3BF011300020CFD_g, Traes_1BL_3CBD26C8A, Traes_2BL_ADA6E311B, Traes_1BL_13BC76A5A, Traes_2AL_73C159267, Traes_5BL_88FA5246A, Traes_5BS_06F7B9E0B, Traes_5BS_097876F2E, Traes_1AL_37CBE96BC, Traes_5BS_B5CE4AD17, EPlTAEG00000003569, Traes_5BS_837C05E47,
Traes_5DL_7DAB6AA20, Traes_6DL_6055CD952, Traes_5BL_AA5911949, Traes_2AL_173FE664B, Traes_2AS_DB343687E, Traes_6AL_7401AA796, Traes_2AL_EE1350B36, Traes_4DS_C7A830CDF, Traes_5DL_8B653AFEC, Traes_1BS_239E0BC00, TRAES3BF026300050CFD_g, Traes_4AS_C7CBD4A47, Traes_4DS_E10EC282A, Traes_4BL_9ADF4589F, TRAES3BF012600140CFD_g, Traes_5BL_DECE49DFC, Traes_1BL_96CD95159, Traes_6DS_F00EB2E01, TRAES3BF173100010CFD_NCG, TRAES3BF057600060CFD_g, Traes_1BL_E5E8D9BC9, Traes_7AS_D74D1F17A, Traes_5BL_58102DFDC, TRAES3BF046300080CFD_g, Traes_5BL_88266971D,
Traes_5DS_D27898B48, Traes_4DL_F61325463, Traes_5BL_428477F47, Traes_5DL_36EB5A3E5, Traes_5DL_3C2246C3A, Traes_1AL_77BAF092B, Traes_2AL_F693A2A64, Traes_1AL_3A1D8DC66, TRAES3BF098500010CFD_g, Traes_1DS_D6AED0F0F, Traes_6AS_C41764736, Traes_2DS_981F332F2, TRAES3BF056300010CFD_NCG, Traes_7DL_17E4F54D4, Traes_2BL_C5DAA5F6B, TRAES3BF010800040CFD_g, TRAES3BF063400080CFD_g, Traes_6BL_F5889C649, Traes_4BS_E2C224610, Traes_7DL_BD4912513, Traes_7DL_D2F7ABECE, Traes_1DS_4CB519FCF, Traes_6DL_416FF03E2, TRAES3BF116800050CFD_g, Traes_3AL_E5ED667BD,
Traes_7DL_86EEFA04E, Traes_6DL_B3D380E3B, Traes_4DL_C10F03458, Traes_2AS_2DF546886, Traes_5BL_EEB3CA8B6, EPlTAEG00000006114, TRAES3BF060900020CFD_g, Traes_4BL_A0A0E8D56, Traes_4DL_AFCE2579B, Traes_4AS_A90476BF2, Traes_2AL_66220D19D, TRAES3BF037500010CFD_g, Traes_4BL_ADA8D2693, Traes_5BL_98D063967, Traes_4DS_835BD1C12, Traes_5DS_89BDE56A1, Traes_5BL_4456AA899, Traes_5DS_CC88A09DA, Traes_5BL_3DED3C194, Traes_2BS_C31963DF1, EPlTAEG00000007435, Traes_1AL_A8B429C66, Traes_6AL_5621E20EA, Traes_6DL_6AA267E0C, Traes_7DL_1B3021329,
Traes_2BS_075F12813, Traes_6AS_08ADDC621, Traes_5BS_ACBC9FD12, Traes_2BS_545497E2D, Traes_1DL_CA0E083CF, Traes_4BS_481E26C44, Traes_6BS_DAEB12E45, Traes_4DS_34C2BDE05, TRAES3BF046400030CFD_g, Traes_2AS_E6DE173BA, Traes_5DL_FF03772A6, Traes_6AS_8C9DF7D23, Traes_5AL_CD8710C2E, Traes_2DS_B13F5A980, Traes_2DS_1D89E0C7E, TRAES3BF101200030CFD_g, Traes_5BL_DF63F0987, Traes_1AL_F6DDFA1BD1, Traes_6AS_EAC9364C7, TRAES3BF031200080CFD_g, TRAES3BF091600230CFD_g, Traes_4BL_8F2D39ABB, Traes_2AL_92B6B30FD, Traes_2AL_F53EDA4C9, TRAES3BF018900040CFD_g,
Traes_2AL_CBE044E5F, TRAES3BF046300150CFD_g, TRAES3BF024700090CFD_g, Traes_4AL_9F74E0398, Traes_4AS_27D390988, Traes_2DL_58A8C528E, Traes_7DL_728D6C95C, Traes_2DL_E58410BBC, TRAES3BF176000010CFD_g, Traes_5BL_0DB47CE0A, Traes_4AL_204A89949, TRAES3BF015600010CFD_g, Traes_2AS_C169C7717, Traes_5DS_E877CAC61, TRAES3BF067200010CFD_g, Traes_5DL_3F2DF091A, Traes_7DL_CA10CAC0C, TRAES3BF034200030CFD_g, Traes_7DS_B8D8503092, Traes_4DL_5A9B01657, EPlTAEG00000007413, Traes_2AL_A2907FCEB, Traes_4AS_2970F3369, Traes_1BS_04ABBE7F1, Traes_4AS_707D51357,
Traes_2BL_FEE68EF64, Traes_2BS_6212C61DC, Traes_1AL_2039E0912, TRAES3BF273300020CFD_g, Traes_5BL_47E0179A2, TRAES3BF021700030CFD_g, Traes_4DL_15C81179A, TRAES3BF010800110CFD_g, Traes_1DL_99AB15AB1, Traes_5DL_EBFE100B2, Traes_5DS_9C1203CB0, Traes_5DL_11F618A4D, Traes_1BS_D4B1D6A47, TRAES3BF104900010CFD_g, Traes_1AL_2FC3ECCEA, Traes_4BL_AE61A838A, Traes_4DS_EFA2D6F191, TRAES3BF108700010CFD_g, Traes_1AL_CDF98F11F, Traes_1AL_1E78CB1E0, Traes_4BS_253B1C28D, Traes_2AL_8EB9C1313, TRAES3BF104600030CFD_g, Traes_5BL_8DEFFE55A, Traes_4AL_D53883B0D,
Traes_4DS_3FB2972F0, Traes_5BL_44F250A22, Traes_5BS_8DC644A0D, TRAES3BF057400110CFD_g, Traes_6DL_2A99B8CDC, Traes_4DS_E4D772840, Traes_5DS_6CD14BA43, Traes_2AL_11EFB4639, Traes_1AS_F4697DFFA, Traes_4AL_C7E2BAF86, Traes_2BL_BE75F56F9, Traes_2BL_98FD69864, Traes_1AL_C4A75551B, Traes_4AS_6C6B346BA, Traes_4BS_987FBC376, Traes_1BL_87D534EBA, Traes_4AS_6B1AEFACE, Traes_7DL_C4F971C81, Traes_7AS_20F383D33, TRAES3BF029000030CFD_g, Traes_5BL_FFAC25A88, Traes_4BL_8BD1B62C8, Traes_7AL_3FF4A81EE, Traes_2BS_7ACB8C8BD, Traes_4DS_B2986952C,
TRAES3BF052700080CFD_g, Traes_5BS_60ECA0F23, Traes_5BL_9301719551, Traes_5AL_F4ED544E6, Traes_4DL_C12FCA838, Traes_2AS_B68F928B3, Traes_4AL_42EF20367, TRAES3BF032500020CFD_g, Traes_6DL_6D896315B, Traes_5DL_30008F21F, Traes_6BS_F2519D94E, Traes_1BL_4CAB28F5F, Traes_2BL_4BFCCF562, EPlTAEG00000007355, Traes_7DL_5B940CE74, Traes_1DL_D1E82A0BF, Traes_5DL_7CD1EEC41, Traes_7AL_E38FE87AA, Traes_5BL_D708F80491, Traes_7DL_FB6D44AFB, Traes_5BS_405EEB4F9, TRAES3BF012400050CFD_g, Traes_5DS_C431B9881, TRAES3BF077200040CFD_g, Traes_4BL_6C0BB25D1,
Traes_6AS_390A9B9F4, Traes_5BL_DF8D1B819, Traes_6BL_168034B0D, Traes_2BL_89EB1CFB8, Traes_5DL_D893E1D80, TRAES3BF116200050CFD_g, TRAES3BF048700020CFD_g, Traes_2BL_B76CD5C7C, Traes_6AL_4993AAEA7, Traes_5DS_6865B96FE, Traes_1AL_FAA0547B8, Traes_5DL_DFE049526, Traes_7AL_EDC1EA26B, Traes_2BL_A1A475B0F, Traes_2AL_9492CF79B, Traes_5AL_46C35E520, Traes_1BL_94DB958A2, Traes_3DS_FEECE39D3, Traes_6BL_25AA39AE9, TRAES3BF276100040CFD_g, Traes_2AS_3D91C040D1, Traes_5BL_DFD0C2417, TRAES3BF068900030CFD_g, Traes_5BL_F8B465411, Traes_2AS_9A3F73BE3
